DTDP-L-rhamnose biosynthesis in Liquorilactobacillus capillatus DSM 19910

Class: Carbohydrate biosynthesis. Proteins placed by automatic annotation (unreviewed entries).

Member: dTDP-4-dehydrorhamnose 3,5-epimerase (EC 5.1.3.13). Genes: FC81_GL000900 (A0A0R1M323), FC81_GL000632 (A0A0R1MEE6)
  dTDP-4-dehydro-6-deoxy-alpha-D-glucose = dTDP-4-dehydro-beta-L-rhamnose [RHEA:16969]
Other members. Genes: FC81_GL000898 (A0A0R1M293), FC81_GL000630 (A0A0R1M494)
